Organism: Eutrema salsugineum
Source: EsalsugineumCyc enzyme list, placed on PMN pathways by enzyme name (computationally predicted pathway/genome database)

Steps:
1. 3 H+ + (E)-4-coumaroyl-CoA + 3 malonyl-CoA => naringenin chalcone + 3 CO2 + 4 coenzyme A (EC 2.3.1.74)
   enzyme: naringenin-chalcone synthase, encoded by THHALV10013745M.G
2. naringenin chalcone => (2S)-naringenin (EC 5.5.1.6)
   enzyme: Chalcone isomerase, encoded by THHALV10014675M.G, THHALV10004922M.G, THHALV10011696M.G, THHALV10006140M.G, THHALV10010658M.G
3. (2S)-naringenin + dioxygen + NADPH => (2S)-eriodictyol + NADP+ + H2O (EC 1.14.14.82)
   enzyme: flavonoid 3'-monooxygenase, encoded by THHALV10013289M.G, THHALV10005883M.G, THHALV10027474M.G, THHALV10001398M.G
4. (2S)-eriodictyol + dioxygen + 2-oxoglutarate => (+)-taxifolin + CO2 + succinate (EC 1.14.11.9)
   no enzyme is linked to this step in the database
5. (+)-taxifolin + 2-oxoglutarate + dioxygen => quercetin + succinate + CO2 + H2O (EC 1.14.20.6)
   enzyme: Flavonol synthase, encoded by THHALV10028311M.G, THHALV10028827M.G, THHALV10015952M.G, THHALV10029534M.G, THHALV10014054M.G, THHALV10013861M.G, THHALV10005710M.G, THHALV10004662M.G, THHALV10006163M.G, THHALV10004668M.G, THHALV10004473M.G
6. H+ + (2S)-eriodictyol + NADPH + dioxygen => (2S)-dihydrotricetin + NADP+ + H2O (EC 1.14.13.88)
   no enzyme is linked to this step in the database
   follows step 3
7. (2S)-eriodictyol + 2-oxoglutarate + dioxygen => luteolin + succinate + CO2 + H2O (EC 1.14.11.22)
   no enzyme is linked to this step in the database
   follows step 3
8. (2S)-naringenin + 2-oxoglutarate + dioxygen => (+)-dihydrokaempferol + succinate + CO2 (EC 1.14.11.9)
   no enzyme is linked to this step in the database
   follows step 2
9. (+)-dihydrokaempferol + 2-oxoglutarate + dioxygen => kaempferol + succinate + CO2 + H2O + H+ (EC 1.14.11.23)
   enzyme: Flavonol synthase, encoded by THHALV10028311M.G, THHALV10028827M.G, THHALV10015952M.G, THHALV10029534M.G, THHALV10014054M.G, THHALV10013861M.G, THHALV10005710M.G, THHALV10004662M.G, THHALV10006163M.G, THHALV10004668M.G, THHALV10004473M.G
10. (2S)-naringenin + 2-oxoglutarate + dioxygen => apigenin + succinate + CO2 + H2O + H+ (EC 1.14.11.22)
   no enzyme is linked to this step in the database
   follows step 2

Genes (21): THHALV10013745M.G, THHALV10014675M.G, THHALV10004922M.G, THHALV10011696M.G, THHALV10006140M.G, THHALV10010658M.G, THHALV10013289M.G, THHALV10005883M.G, THHALV10027474M.G, THHALV10001398M.G, THHALV10028311M.G, THHALV10028827M.G, THHALV10015952M.G, THHALV10029534M.G, THHALV10014054M.G, THHALV10013861M.G, THHALV10005710M.G, THHALV10004662M.G, THHALV10006163M.G, THHALV10004668M.G, THHALV10004473M.G

This is the pathway flavonoid biosynthesis (in equisetum)

Identifier: PWY-6787
Pathway class: Flavonoid Biosynthesis
Evidence in the reference record: computational

Summary (from the reference record of this pathway):
Flavonoids are secondary metabolites formed from phenylpropanoid and fatty acid derivatives and have important functions, acting as UV-B protectors [PMID 11724379], attractors of pollinators and seed dispersers, insect feeding attractors, anti-feedants, signal molecules in legume-rhizobium bacteria interactions [PMID 3738520], and fungicides. Flavonoids have also received a lot of attention due to their effect of human health. In some plant species, flavonoids are required for fertility, but this is not the case in Arabidopsis [PMID 8672888]. Biosynthesis is thought to occur in the cytoplasm through enzymes that are associated with the endoplasmatic reticulum membranes [PMID 3321063] where the enzymes form a large, macromolecular complex [PMID 10536025]. The structure of the major flavonoids in Arabidopsis have recently been described [PMID 10514319]. Under greenhouse conditions, only kaempferol glycosides accumulate in Arabidopsis. With higher UV exposure, quercetin metabolites can be detected as well [PMID 10514319]. Most flavonoids accumulate in the vacuole, the cuticular wax and in the cell wall [PMID 10975502]. Flavonoids are secondary metabolites formed from phenylpropanoid and fatty acid derivatives and have important functions, acting as UV-B protectors [PMID 11724379], attractors of pollinators and seed dispersers, insect feeding attractors, anti-feedants, signal molecules in legume-rhizobium bacteria interactions [PMID 3738520], and fungicides. Flavonoids have also received a lot of attention due to their effect of human health. In some plant species, flavonoids are required for fertility, but this is not the case in Arabidopsis [PMID 8672888]. Biosynthesis is thought to occur in the cytoplasm through enzymes that are associated with the endoplasmic reticulum membranes [PMID 3321063] where the enzymes form a large, macromolecular complex [PMID 10536025]. The structure of the major flavonoids in Arabidopsis have recently been described [PMID 10514319]. Under greenhouse conditions, only kaempferol glycosides accumulate in Arabidopsis. With higher UV exposure, quercetin metabolites can be detected as well [PMID 10514319]. Most flavonoids accumulate in the vacuole, the cuticular wax and in the cell wall [PMID 10975502]. Flavonoids constitute a relatively diverse family of aromatic molecules that are derived from Phenylalanine and malonyl-coenzyme A (CoA; via the fatty acidic pathway). [PMID 11402179] There are six major subgroups found in most higher plants: the chalcones, flavones, flavonols, flavandiols, anthocyanins, and condensed tannins (proanthocyanidins); a seventh group, the aurones, are not ubiquitos. Isoflavonoids are found mostly in legumes but also in a small number of non-legume plants and another specialized form of flavonoids, the phlobaphenes (monomers: 3-deoxyanthocyanins), have been detected in only a few species so far. Stilbenes, closely related to flavonoids, are synthesized by yet another group of unrelated species. About this pathway Equisetum arvense L (horsetail) grows in moist areas of temperate regions. The shoot has high levels of silicate and has been traditionally used as a cleansing agent. It is also used for a wide range of medicinal uses as it has a number of secondary metabolites that are bioactive agents[PMID 21301385]. The infertile shoots posses high levels of flavonoids, caffeic esters and complex glucosides. The fertile portion or the sporophyte lacks flavonoids. The equisetum flavonoids were shown to have antioxidant, germination-inhibitory and hepatoprotective effects [PMID 20170379], [PMID 20011829]. The protoflavones; protoapigenin and protogenkwaninare are promising anticarcinogenic agents. This pathway shows the flavonoid biosynthesis in infertile shoots of horsetail. 2-oxoglutarate-dependent dioxygenases convert flavonones, like NAR or eriodictyol, to flavones, dihydroflavonols and flavonols. The expression of flavone synthase I was demonstrated for the first time to occur in a plant taxon outside of Apiaceae [PMID 21353683].
